Organism: Oryza brachyantha
Source: MapMan bin assignment (PLAZA 5.0)

Genes assigned to this bin (1):
- LOC102706104 (E3 ubiquitin-protein ligase ORTHRUS 2-like)

MapMan bin: Chromatin organisation > DNA methylation > RNA-independent DNA methylation > regulatory cofactor (ORTH/VIM)
Identifier: 12.5.2.3
Parent bin: Chromatin organisation > DNA methylation > RNA-independent DNA methylation
